MapMan bin: Cell cycle organisation > cell cycle control > cyclin-dependent regulation > cyclin activities > cyclin (SDS)
Species: Cucumis sativus L.
Database: MapMan bin assignment (PLAZA 5.0)
Identifier: 13.1.1.1.11
Parent bin: Cell cycle organisation > cell cycle control > cyclin-dependent regulation > cyclin activities

Genes assigned to this bin (1):
- CsaV3_5G014510
